Pyrimidine synthesis in Lachnospiraceae nov ERR1022351
Subsystem of AGORA2 Lachnospiraceae nov ERR1022351, a genome-scale metabolic model of Lachnospiraceae nov ERR1022351, version 2.01. It holds 9 reactions and 19 genes.
Reactions are grouped by the subsystem they have in other AGORA2 strains.

reaction | equation | compartment | EC | gene rule | PMID
Carbamoyl-Phosphate Synthase (Glutamine-Hydrolysing) | 2 ATP + L-glutamine + H2O + Bicarbonate -> 2 ADP + Carbamoyl phosphate + L-glutamate + 2 H+ + phosphate | cytoplasm | 6.3.5.5 | ERR1022351.contigs.RAST.CDS.3150 and ERR1022351.contigs.RAST.CDS.3149 | -
aspartate carbamoyltransferase | L-aspartate + Carbamoyl phosphate -> N-Carbamoyl-L-aspartate + H+ + phosphate | cytoplasm | 2.1.3.2 | ERR1022351.contigs.RAST.CDS.789 or ERR1022351.contigs.RAST.CDS.790 | -
Dihydroorotase | (S)-dihydroorotate + H2O <-> N-Carbamoyl-L-aspartate + H+ | cytoplasm | 3.5.2.3 | ERR1022351.contigs.RAST.CDS.2386 | -
CTP Synthase (Glutamine) | ATP + L-glutamine + H2O + UTP -> ADP + CTP + L-glutamate + 2 H+ + phosphate | cytoplasm | 6.3.4.2 | ERR1022351.contigs.RAST.CDS.1584 | -
dihydoorotic acid dehydrogenase (quinone8) | (S)-dihydroorotate + Ubiquinone-8 -> Orotate + Ubiquinol-8 | cytoplasm | 1.3.5.2 | (ERR1022351.contigs.RAST.CDS.2379 or ERR1022351.contigs.RAST.CDS.871) and (ERR1022351.contigs.RAST.CDS.1152 or ERR1022351.contigs.RAST.CDS.2378) | -
Orotidine-5-phosphate pyrophosphate phosphoribosyltransferase | Orotate + 5-Phospho-alpha-D-ribose 1-diphosphate -> Orotidine 5-phosphate + Diphosphate | cytoplasm | 2.4.2.10 | ERR1022351.contigs.RAST.CDS.2380 | -
Orotidine-5-Phosphate Decarboxylase | H+ + Orotidine 5-phosphate -> CO2 + UMP | cytoplasm | 4.1.1.23 | ERR1022351.contigs.RAST.CDS.2387 | -
dihydroorotic acid (menaquinone-8) | (S)-dihydroorotate + Menaquinone 8 -> Menaquinol 8 + Orotate | cytoplasm | 1.3.5.2 | (ERR1022351.contigs.RAST.CDS.2379 or ERR1022351.contigs.RAST.CDS.871) and (ERR1022351.contigs.RAST.CDS.2378 or ERR1022351.contigs.RAST.CDS.1152) | -
yUMP synthetase | alpha-D-Ribose 5-phosphate + uracil <-> H2O + Pseudouridine 5-phosphate | cytoplasm | 4.2.1.70 | ((ERR1022351.contigs.RAST.CDS.665 or ERR1022351.contigs.RAST.CDS.3123) and ERR1022351.contigs.RAST.CDS.1467) or (unknown gene and (ERR1022351.contigs.RAST.CDS.3189 or ERR1022351.contigs.RAST.CDS.2370) and ERR1022351.contigs.RAST.CDS.1357 and ERR1022351.contigs.RAST.CDS.1354 and unknown genes | -